(3E)-4,8-dimethylnona-1,3,7-triene biosynthesis I

Organism: Solanum lycopersicum
Source: TomatoCyc table of 20230103 (computationally predicted pathway/genome database)

Reaction steps:
1. (2E,6E)-farnesyl diphosphate + H2O => (3S,6E)-nerolidol + diphosphate (EC 4.2.3.48; RXN-8616)
   enzyme: (3S)-nerolidol synthase, encoded by Solyc05g026603.2, Solyc10g005420.1
2. H+ + (3S,6E)-nerolidol + NADPH + dioxygen => (3E)-4,8-dimethylnona-1,3,7-triene + but-1-en-3-one + NADP+ + 2 H2O (EC 1.14.13; RXN-11911)
   no enzyme is linked to this step in the database
3. (2E,6E)-farnesyl diphosphate + H2O => (3R,6E)-nerolidol + diphosphate (EC 4.2.3.49; RXN-11575)
   no enzyme is linked to this step in the database
4. H+ + (3R,6E)-nerolidol + NADPH + dioxygen => (3E)-4,8-dimethylnona-1,3,7-triene + but-1-en-3-one + NADP+ + 2 H2O (EC 1.14.13; RXN-8619)
   no enzyme is linked to this step in the database

Genes (2): Solyc05g026603, Solyc10g005420

Identifier: PWY-5434
Synonyms: nerolidol biosynthesis; 4,8-dimethyl-1,3(E),7-nonatriene biosynthesis; DMNT biosynthesis
Pathway class: (3E)-4,8-dimethylnona-1,3,7-triene biosynthesis
Linked pathways: (2E,6E)-farnesyl diphosphate -> trans, trans-farnesyl diphosphate biosynthesis
Evidence in the reference record: experimental
References: PMID 12481088, 10805454, 16580034, 10482672, 11607499, 15796607

Summary (from the reference record of this pathway):
General Background The two acyclic homoterpenes (3E)-4,8-dimethylnona-1,3,7-triene (DMNT) and 4,8,12-trimethyl-1,3,7,11-tridecatetraene (TMTT) are widespread constituents of flower fragrances. These homoterpenes are released from the foliage of many plant species following herbivore damage. These compounds are part of the arsenal used in plant tritrophic 'indirect defense', which uses the volatile compounds to attract predators of the herbivores and help them locate their prey so that they do less damage to the host plants [PMID 10517823, 16723271]. It has been suggested that DMNT might be stored as a β-glucoside of its sesquiterpenoid precursor (3S,6E)-nerolidol and is cleaved by a β-glucosidase contained in the regurgitant of the feeding insect. DMNT would then be generated by an oxidative degradation as exemplified in this pathway. Synthesis of sesquiterpenes occurs in the cytosol, however, several studies have shown that the isoprene units of DMNT originate both from the cytosolic mevalonate pathway I and the plastidic methylerythritol phosphate pathway [PMID 15796607, 16580034]. About This Pathway The FPP isoprenoid precursor to this pathway is first acted on by a terpene synthase to form nerolidol. Two different enantiomers may be formed. Different plant species have been observed to contain one or both of these enantiomers (see refs in ) and plant enzymes that produce both the R-enantiomer [PMID 12481088] and the S-enantiomer [PMID 10805454, 10482672] have been experimentally identified. The next step in the pathway is an oxidative degradation. This was long hypothesized to occur through the activity of a cytochrome p450 monooxygenase, but experimental proof was lacking until an Arabidopsis p450 enzyme, CYP82G1, was discovered that can catalyze the formation of DMNT from (3S,6E)-nerolidol when expressed in yeast [PMID 21088219]. CYP82G1 is unlikely to perform this function in planta because Arabidopsis thaliana col does not appear to have a nerolidol synthase. However, several potential orthologs of this enzyme in DMNT-producing species may be good candidates to test for DMNT synthase activty. For example, poplar produces DMNT [PMID 14756770] and has a member of the CYP82 family of enzymes, CYP82L2 with 53% amino acid identity to CYP82G1[PMID 21088219]. Although CYP82G1 acted on the (3S,6E)-nerolidol and a number of other plant species, such as Phaseolus lunatus (lima bean), exclusively act on the S-enantiomer, a broad survey of plants revealed that there are examples of species where both enantiomers can be used. And a direct test revealed that the R-enantiomer can be taken up and used by maize to produce DMNT [PMID 12481088]. Although there is now firm evidence that a cytochrome p450 enzyme can catalyze the formation of DMNT the exact mechanism of enzyme action is still being investigated. For instance, it is possible that CYP82G1 may promote the direct transformation of (3S,6E)-nerolidol to DMNT with the concomittant release of but-1-en-3-one as depicted in this pathway diagram. However, this reaction is labeled a "hypothetical" because this has not been experimentally verified. Interestingly, the formation of but-1-en-3-one has not been detected in reactions using an analogous compound TMTT when CYP82G1 is expressed in yeast (see TMTT biosynthesis)[PMID 21088219]. The authors state that but-1-en-3-one may not be detected because of its high chemical reactivity. However, it is also possible that a two-step conversion may occur that includes the formation of intermediate C-13 compound (E)-geranylacetone. This compound has been detected to exist in numerous plant species such as apple and Eucalyptus falcata [PMID 20860027, 20658674]. Several researchers have examined this (3S,6E)-nerolidol to DMNT chemical conversion in different plants ( and see refs in [PMID 21088219]), but further work will be required to clarify the exact manner in which the final step of this pathway is executed.
